Organism: Photobacterium swingsii. Proteins placed by automatic annotation (unreviewed entries).

Other members. Genes: purR (C9I94_04795, A0A2T3PA96)

Pathway: purine nucleotide biosynthesis (purine metabolism) in Photobacterium swingsii.
